Pathway: Aminobenzoate degradation - Pyrobaculum oguniense
KEGG pathway pog00627
Organism: Pyrobaculum oguniense (Prokaryotes > Archaea > Thermoproteota > Pyrobaculum)
The steps and any description are KEGG's general ones. This genome's genes are matched to them by orthology.
Class: Metabolism > Xenobiotics biodegradation and metabolism

Reactions:
* Benzoyl phosphate => Benzoate. Benzoyl phosphate + H2O <=> Benzoate + Orthophosphate (R01421, EC 3.6.1.7). Catalysed by acylphosphatase: Pogu_2153, Pogu_2380.
* Phenol => 4-Hydroxybenzoate. 4-Hydroxybenzoate <=> Phenol + CO2 (R01238, EC 4.1.1.61). Catalysed by flavin prenyltransferase: Pogu_1742.
* Crotonoyl-CoA => (S)-3-Hydroxybutanoyl-CoA. (S)-3-Hydroxybutanoyl-CoA <=> Crotonoyl-CoA + H2O (R03026, EC 4.2.1.17). Catalysed by enoyl-CoA hydratase: Pogu_1350.
